Organism: Solilutibacter pythonis. Proteins placed by automatic annotation (unreviewed entries).

Sub-pathway: L-threonine from L-aspartate
Step 1 of 5: aspartate kinase (EC 2.7.2.4); homoserine dehydrogenase (EC 1.1.1.3). Genes: EBB59_06035 (A0A3M2HVP9)
  L-aspartate + ATP = 4-phospho-L-aspartate + ADP [RHEA:23776]
  L-homoserine + NAD(+) = L-aspartate 4-semialdehyde + NADH + H(+) [RHEA:15757]
  L-homoserine + NADP(+) = L-aspartate 4-semialdehyde + NADPH + H(+) [RHEA:15761]
Step 2 of 5: aspartate-semialdehyde dehydrogenase (EC 1.2.1.11). Genes: asd (EBB59_00295, A0A3M2I8F9)
  L-aspartate 4-semialdehyde + phosphate + NADP(+) = 4-phospho-L-aspartate + NADPH + H(+) [RHEA:24284]
Step 3 of 5: homoserine dehydrogenase (EC 1.1.1.3). Genes: EBB59_11660 (A0A3M2HFW2)
  L-homoserine + NAD(+) = L-aspartate 4-semialdehyde + NADH + H(+) [RHEA:15757]
  L-homoserine + NADP(+) = L-aspartate 4-semialdehyde + NADPH + H(+) [RHEA:15761]
Step 4 of 5: homoserine kinase (EC 2.7.1.39). Genes: thrB (EBB59_06040, A0A3M2I0E4)
  L-homoserine + ATP = O-phospho-L-homoserine + ADP + H(+) [RHEA:13985]

Not placed at a step:
Other members. Genes: EBB59_02665 (A0A3M2I738)

Pathway: L-threonine biosynthesis (amino-acid biosynthesis) in Solilutibacter pythonis.
